# Cell cycle organisation > mitosis and meiosis > metaphase to anaphase transition > Anaphase-Promoting Complex/Cyclosome (APC/C)-dependent ubiquitination > APC/C E3 ubiquitin protein ligase complex > platform subcomplex > component APC1

Organism: Aquilegia oxysepala
Source: MapMan bin assignment (PLAZA 5.0)

Genes assigned to this bin (1):
- Aqoxy4G02502

Identifier: 13.3.3.1.1.1.1
Parent bin: Cell cycle organisation > mitosis and meiosis > metaphase to anaphase transition > Anaphase-Promoting Complex/Cyclosome (APC/C)-dependent ubiquitination > APC/C E3 ubiquitin protein ligase complex > platform subcomplex
